S-adenosyl-L-methionine biosynthesis in Ramlibacter henchirensis

Class: Amino-acid biosynthesis. Proteins placed by automatic annotation (unreviewed entries).

Sub-pathway: S-adenosyl-L-methionine from L-methionine
Step 1 of 1: methionine adenosyltransferase (EC 2.5.1.6). Genes: metK (EZ313_12015, A0A4Z0CB40)
  L-methionine + ATP + H2O = S-adenosyl-L-methionine + phosphate + diphosphate [RHEA:21080]
